One subsystem of KBase model GCF_000967425.1, a genome-scale metabolic model of Pseudorhizobium banfieldiae: 4 reactions and 8 genes.
The model file names no subsystems; reactions are grouped by the subsystem or pathway that their identifiers have in BiGG, VMH, KEGG or MetaCyc, so a group may be only a fragment of its pathway.

1. ATP:D-tagatose-6-phosphate 1-phosphotransferase, EC 2.7.1.11, 2.7.1.144, 2.7.1.56
   ATP + D-Tagatose 6-phosphate ⇌ ADP + H+ + D-Tagatose 1,6-biphosphate  (cytosol)
   Genes: NT26_RS17930
   KEGG R03236

2. UDPglucose 4-epimerase, EC 5.1.3.2
   UDP-glucose ⇌ UDP-galactose  (cytosol)
   Genes: NT26_RS00710 and NT26_RS12745 and NT26_RS14955 and NT26_RS05015 and NT26_RS14325
   KEGG R00291

3. ATP:2-dehydro-3-deoxy-galactonokinase, EC 2.7.1.178, 2.7.1.58
   ATP + 2-Dehydro-3-deoxy-D-galactonate ⇌ ADP + H+ + 2-Dehydro-3-deoxy-D-galactonate 6-phosphate  (cytosol)
   Genes: NT26_RS17655
   KEGG R03387

4. 2-dehydro-3-deoxy-D-galactonate-6-phosphate D-glyceraldehyde-3-phosphate-lyase (pyruvate-forming), EC 4.1.2.21, 4.1.2.55
   2-Dehydro-3-deoxy-D-galactonate 6-phosphate ⇌ Pyruvate + Glyceraldehyde3-phosphate  (cytosol)
   Genes: NT26_RS17660
   KEGG R01064

Genes: NT26_RS17930, NT26_RS00710, NT26_RS12745, NT26_RS14955, NT26_RS05015, NT26_RS14325, NT26_RS17655, NT26_RS17660

Subsystem: Galactose metabolism